Cell cycle organisation > mitosis and meiosis > meiotic recombination > meiotic crossover > class II interference-insensitive crossover pathway > MUS81-independent pathway > endonuclease (FAN1)
Beta vulgaris, MapMan bin assignment (PLAZA 5.0)

Identifier: 13.3.5.5.2.2.1
Parent bin: Cell cycle organisation > mitosis and meiosis > meiotic recombination > meiotic crossover > class II interference-insensitive crossover pathway > MUS81-independent pathway

Genes assigned to this bin (1):
- EL10Ac3g05589
